# Citrate cycle (TCA cycle) - Methylotuvimicrobium buryatense
KEGG pathway mbur00020
Organism: Methylotuvimicrobium buryatense (Prokaryotes > Bacteria > other Gammaproteobacteria > Methylotuvimicrobium)
The steps and any description are KEGG's general ones. This genome's genes are matched to them by orthology.
Class: Metabolism > Carbohydrate metabolism

The citrate cycle (TCA cycle, Krebs cycle) is an important aerobic pathway for the final steps of the oxidation of carbohydrates and fatty acids. The cycle starts with acetyl-CoA, the activated form of acetate, derived from glycolysis and pyruvate oxidation for carbohydrates and from beta oxidation of fatty acids. The two-carbon acetyl group in acetyl-CoA is transferred to the four-carbon compound of oxaloacetate to form the six-carbon compound of citrate. In a series of reactions two carbons in citrate are oxidized to CO2 and the reaction pathway supplies NADH for use in the oxidative phosphorylation and other metabolic processes. The pathway also supplies important precursor metabolites including 2-oxoglutarate. At the end of the cycle the remaining four-carbon part is transformed back to oxaloacetate. According to the genome sequence data, many organisms seem to lack genes for the full cycle, but contain genes for specific segments.

Citrate cycle (TCA cycle, Krebs cycle) (module M00009, complete in this genome):
1. Acetyl-CoA + Oxaloacetate <=> Citrate. Citrate + CoA <=> Acetyl-CoA + H2O + Oxaloacetate (R00351, EC 2.3.3.1). Catalysed by citrate synthase: EQU24_06010, gltA (EQU24_06100).
2. Citrate <=> Isocitrate. Citrate <=> cis-Aconitate + H2O (R01325, EC 4.2.1.3). Catalysed by aconitate hydratase: acnA (EQU24_19870); aconitate hydratase 2 / 2-methylisocitrate dehydratase: acnB (EQU24_06015). Then: Isocitrate <=> cis-Aconitate + H2O (R01900, EC 4.2.1.3). Catalysed by aconitate hydratase: acnA; aconitate hydratase 2 / 2-methylisocitrate dehydratase: acnB. Alternatively: Citrate <=> Isocitrate (R01324, EC 4.2.1.3). Catalysed by aconitate hydratase: acnA; aconitate hydratase 2 / 2-methylisocitrate dehydratase: acnB.
3. Isocitrate => 2-Oxoglutarate. Isocitrate + NADP+ <=> Oxalosuccinate + NADPH + H+ (R01899, EC 1.1.1.42). Catalysed by isocitrate dehydrogenase: EQU24_21320. Then: Oxalosuccinate <=> 2-Oxoglutarate + CO2 (R00268, EC 1.1.1.42). Catalysed by isocitrate dehydrogenase: EQU24_21320. Alternatively: Isocitrate + NADP+ <=> 2-Oxoglutarate + CO2 + NADPH + H+ (R00267, EC 1.1.1.42). Catalysed by isocitrate dehydrogenase: EQU24_21320. Alternatively: Isocitrate + NAD+ <=> 2-Oxoglutarate + CO2 + NADH + H+ (R00709, EC 1.1.1.41). Catalysed by isocitrate dehydrogenase (NAD+): EQU24_06025.
4. 2-Oxoglutarate + Enzyme N6-(lipoyl)lysine => [Dihydrolipoyllysine-residue succinyltransferase] S-succinyldihydrolipoyllysine. 2-Oxoglutarate + Thiamin diphosphate <=> 3-Carboxy-1-hydroxypropyl-ThPP + CO2 (R00621, EC 1.2.4.2). Catalysed by 2-oxoglutarate dehydrogenase E1 component: EQU24_11655. Then: 3-Carboxy-1-hydroxypropyl-ThPP + Enzyme N6-(lipoyl)lysine <=> [Dihydrolipoyllysine-residue succinyltransferase] S-succinyldihydrolipoyllysine + Thiamin diphosphate (R03316, EC 1.2.4.2). Catalysed by 2-oxoglutarate dehydrogenase E1 component: EQU24_11655. Alternatively: 2-Oxoglutarate + Enzyme N6-(lipoyl)lysine <=> [Dihydrolipoyllysine-residue succinyltransferase] S-succinyldihydrolipoyllysine + CO2 (R01700, EC 1.2.4.2). Catalysed by 2-oxoglutarate dehydrogenase E1 component: EQU24_11655.
5. [Dihydrolipoyllysine-residue succinyltransferase] S-succinyldihydrolipoyllysine <=> Succinyl-CoA + Enzyme N6-(dihydrolipoyl)lysine. Succinyl-CoA + Enzyme N6-(dihydrolipoyl)lysine <=> CoA + [Dihydrolipoyllysine-residue succinyltransferase] S-succinyldihydrolipoyllysine (R02570, EC 2.3.1.61). Catalysed by 2-oxoglutarate dehydrogenase E2 component (dihydrolipoamide succinyltransferase): odhB (EQU24_11660).
6. Enzyme N6-(dihydrolipoyl)lysine <=> Enzyme N6-(lipoyl)lysine. Enzyme N6-(dihydrolipoyl)lysine + NAD+ <=> Enzyme N6-(lipoyl)lysine + NADH + H+ (R07618, EC 1.8.1.4). Catalysed by dihydrolipoyl dehydrogenase: lpdA (EQU24_06085), lpdA (EQU24_11665).
- Alternative to steps 4-5: 2-Oxoglutarate <=> Succinyl-CoA. 2 Reduced ferredoxin + Succinyl-CoA + CO2 + 2 H+ <=> 2 Oxidized ferredoxin + 2-Oxoglutarate + CoA (R01197, EC 1.2.7.11, 1.2.7.3). Catalysed by 2-oxoglutarate/2-oxoacid ferredoxin oxidoreductase subunit alpha: EQU24_20920; 2-oxoglutarate/2-oxoacid ferredoxin oxidoreductase subunit beta: EQU24_20925.
7. Succinyl-CoA <=> Succinate. ATP + Succinate + CoA <=> ADP + Orthophosphate + Succinyl-CoA (R00405, EC 6.2.1.5). Catalysed by succinyl-CoA synthetase alpha subunit: sucD (EQU24_04220); succinyl-CoA synthetase beta subunit: EQU24_04215.
8. Succinate <=> Fumarate. Quinone + Succinate <=> Hydroquinone + Fumarate (R02164, EC 1.3.5.1). Catalysed by succinate dehydrogenase flavoprotein subunit: EQU24_06975; succinate dehydrogenase iron-sulfur subunit: EQU24_06980; succinate dehydrogenase cytochrome b subunit: sdhC (EQU24_06965); succinate dehydrogenase membrane anchor subunit: sdhD (EQU24_06970).
9. Fumarate <=> (S)-Malate. (S)-Malate <=> Fumarate + H2O (R01082, EC 4.2.1.2). Catalysed by fumarate hydratase, class I: EQU24_08335; fumarate hydratase, class II: EQU24_01795.
10. (S)-Malate <=> Oxaloacetate. (S)-Malate + NAD+ <=> Oxaloacetate + NADH + H+ (R00342, EC 1.1.1.37). Catalysed by malate dehydrogenase: EQU24_04575.

Pyruvate oxidation, pyruvate => acetyl-CoA (module M00307, complete in this genome):
1. Pyruvate + Thiamin diphosphate => 2-(alpha-Hydroxyethyl)thiamine diphosphate. Pyruvate + Thiamin diphosphate <=> 2-(alpha-Hydroxyethyl)thiamine diphosphate + CO2 (R00014, EC 1.2.4.1). Catalysed by pyruvate dehydrogenase E1 component: aceE (EQU24_06095).
2. 2-(alpha-Hydroxyethyl)thiamine diphosphate + Enzyme N6-(lipoyl)lysine <=> [Dihydrolipoyllysine-residue acetyltransferase] S-acetyldihydrolipoyllysine + Thiamin diphosphate (R03270, EC 1.2.4.1). Catalysed by pyruvate dehydrogenase E1 component: aceE.
3. [Dihydrolipoyllysine-residue acetyltransferase] S-acetyldihydrolipoyllysine <=> Acetyl-CoA + Enzyme N6-(dihydrolipoyl)lysine. Acetyl-CoA + Enzyme N6-(dihydrolipoyl)lysine <=> CoA + [Dihydrolipoyllysine-residue acetyltransferase] S-acetyldihydrolipoyllysine (R02569, EC 2.3.1.12). Catalysed by pyruvate dehydrogenase E2 component (dihydrolipoyllysine-residue acetyltransferase): aceF (EQU24_06090).
- Alternative to steps 1-3: Pyruvate => Acetyl-CoA. Pyruvate + CoA + NAD+ <=> Acetyl-CoA + CO2 + NADH + H+ (R00209, EC 1.2.1.104). Catalysed by pyruvate dehydrogenase E1 component: aceE; dihydrolipoyl dehydrogenase: lpdA; pyruvate dehydrogenase E2 component (dihydrolipoyllysine-residue acetyltransferase): aceF. Alternatively: 2 Reduced ferredoxin + Acetyl-CoA + CO2 + 2 H+ <=> 2 Oxidized ferredoxin + Pyruvate + CoA (R01196, EC 1.2.7.1, 1.2.7.11). Catalysed by 2-oxoglutarate/2-oxoacid ferredoxin oxidoreductase subunit alpha: EQU24_20920; 2-oxoglutarate/2-oxoacid ferredoxin oxidoreductase subunit beta: EQU24_20925; pyruvate-ferredoxin/flavodoxin oxidoreductase: EQU24_19925. Alternatively: Pyruvate + CoA + Oxidized flavodoxin <=> Acetyl-CoA + CO2 + Reduced flavodoxin (R10866, EC 1.2.8.1). Catalysed by pyruvate-ferredoxin/flavodoxin oxidoreductase: EQU24_19925.
4. Enzyme N6-(dihydrolipoyl)lysine <=> Enzyme N6-(lipoyl)lysine. Reaction R07618 (lpdA), as in step 6 of module M00009.

Further reactions:
- Pyruvate => Oxaloacetate. ATP + Pyruvate + HCO3- <=> ADP + Orthophosphate + Oxaloacetate (R00344, EC 6.4.1.1). Catalysed by pyruvate carboxylase subunit A: EQU24_05850; pyruvate carboxylase subunit B: oadA (EQU24_05845).

Modules complete in this genome:
- Citrate cycle, first carbon oxidation, oxaloacetate => 2-oxoglutarate (M00010)
- Citrate cycle, second carbon oxidation, 2-oxoglutarate => oxaloacetate (M00011)
- Citrate cycle (TCA cycle, Krebs cycle) (M00009)
- Pyruvate oxidation, pyruvate => acetyl-CoA (M00307)
